FMN biosynthesis in Hydrotalea sandarakina

Class: Cofactor biosynthesis. Proteins placed by automatic annotation (unreviewed entries).

Sub-pathway: FMN from riboflavin (ATP route)
Step 1 of 1: riboflavin kinase (EC 2.7.1.26); FAD synthase (EC 2.7.7.2). Genes: LX80_00007 (A0A2W7SEG7)
  riboflavin + ATP = FMN + ADP + H(+) [RHEA:14357]
  FMN + ATP + H(+) = FAD + diphosphate [RHEA:17237]
